Organism: Musa acuminata
Source: MapMan bin assignment (PLAZA 5.0)

Component ALY (3):
Ma06_g13400 Ma07_g09060 Ma10_g17270

Component LIN52-like (3):
Ma03_g00440, Ma09_g24450, Ma03_g28080

Component TCX5/6 (4):
Ma02_g11050, Ma03_g32750, Ma06_g28480, Ma09_g06150

E2F-DP dimer (8):
Ma02_g22310 Ma03_g16730 Ma04_g18530 Ma04_g21220 Ma05_g12270 Ma06_g08750 Ma06_g19570 Ma10_g15850

MapMan bin: Cell cycle organisation > cell cycle control > regulation > MuvB/DREAM regulatory complexes
Identifier: 13.1.2.1
Parent bin: Cell cycle organisation > cell cycle control > regulation
Child terms with annotated genes: Cell cycle organisation > cell cycle control > regulation > MuvB/DREAM regulatory complexes > component ALY (3); Cell cycle organisation > cell cycle control > regulation > MuvB/DREAM regulatory complexes > component LIN52-like (3); Cell cycle organisation > cell cycle control > regulation > MuvB/DREAM regulatory complexes > component TCX5/6 (4); Cell cycle organisation > cell cycle control > regulation > MuvB/DREAM regulatory complexes > E2F-DP dimer (8)
